Pathway: Nucleotide excision repair - Vibrio qinghaiensis
KEGG pathway vqi03420
Organism: Vibrio qinghaiensis (Prokaryotes > Bacteria > other Gammaproteobacteria > Vibrio)
Projected from a reference pathway through KEGG orthologs, so not all of it need apply to this organism.
Class: Genetic Information Processing > Replication and repair

## Genes
* CCZ37_04730: transcription-repair coupling factor [K03723; EC 5.6.2.4]
* CCZ37_01460: excinuclease ABC subunit UvrA [K03701]
* CCZ37_08495: excinuclease ABC subunit
* CCZ37_05255: excinuclease ABC subunit
